Organism: Kolteria novifilia. Proteins placed by automatic annotation (unreviewed entries).

Sub-pathway: xanthine from guanine
Step 1 of 1: guanine deaminase (EC 3.5.4.3). Genes: guaD_3 (Pan216_49680, A0A518BAR7)
  guanine + H2O + H(+) = xanthine + NH4(+) [RHEA:14665]

Pathway: guanine degradation (purine metabolism) in Kolteria novifilia.
